Organism: Roseburia hominis A2-183. Proteins placed by automatic annotation (unreviewed entries).

Sub-pathway: L-isoleucine from 2-oxobutanoate
Step 1 of 4: acetolactate synthase (EC 2.2.1.6). Genes: RHOM_06230 (G2T1D5), RHOM_08065 (G2T1Q3), RHOM_04460 (G2T269), RHOM_04465 (G2T270)
  2 pyruvate + H(+) = (2S)-2-acetolactate + CO2 [RHEA:25249]
Step 2 of 4: ketol-acid reductoisomerase (NADP(+)) (EC 1.1.1.86); ketol-acid reductoisomerase [NAD(P)(+)] (EC 1.1.1.383). Genes: ilvC (RHOM_08060, G2T1Q2)
  (2R)-2,3-dihydroxy-3-methylbutanoate + NADP(+) = (2S)-2-acetolactate + NADPH + H(+) [RHEA:22068]
  (2R,3R)-2,3-dihydroxy-3-methylpentanoate + NADP(+) = (S)-2-ethyl-2-hydroxy-3-oxobutanoate + NADPH + H(+) [RHEA:13493]
Step 3 of 4: dihydroxy-acid dehydratase (EC 4.2.1.9). Genes: ilvD (RHOM_06225, G2T1D4)
  (2R)-2,3-dihydroxy-3-methylbutanoate = 3-methyl-2-oxobutanoate + H2O [RHEA:24809]
  (2R,3R)-2,3-dihydroxy-3-methylpentanoate = (S)-3-methyl-2-oxopentanoate + H2O [RHEA:27694]
Step 4 of 4: branched-chain-amino-acid transaminase (EC 2.6.1.42). Genes: RHOM_03855 (G2T098)
  L-isoleucine + 2-oxoglutarate = (S)-3-methyl-2-oxopentanoate + L-glutamate [RHEA:24801]
  L-leucine + 2-oxoglutarate = 4-methyl-2-oxopentanoate + L-glutamate [RHEA:18321]
  L-valine + 2-oxoglutarate = 3-methyl-2-oxobutanoate + L-glutamate [RHEA:24813]

Pathway: L-isoleucine biosynthesis (amino-acid biosynthesis) in Roseburia hominis A2-183.
